Purine nucleoside salvage in Aspergillus welwitschiae

Class: Purine metabolism. Proteins placed by automatic annotation (unreviewed entries).

Member: purine-nucleoside phosphorylase (EC 2.4.2.1). Genes: BDQ94DRAFT_88052 (A0A3F3QF10)
  a purine D-ribonucleoside + phosphate = a purine nucleobase + alpha-D-ribose 1-phosphate [RHEA:19805]
